MapMan bin: Vesicle trafficking > post-Golgi trafficking > target membrane fusion > membrane fusion complexes > Qa-type SNARE components > SYP8-group component
Species: Fragaria vesca
Database: MapMan bin assignment (PLAZA 5.0)
Identifier: 22.3.5.1.1.5
Parent bin: Vesicle trafficking > post-Golgi trafficking > target membrane fusion > membrane fusion complexes > Qa-type SNARE components

Genes assigned to this bin (1):
- FvH4_7g12790
